L-phenylalanine degradation in Kribbella solani

Class: Amino-acid degradation. Proteins placed by automatic annotation (unreviewed entries).

Other members. Genes: HDA44_003592 (A0A841DQR1)
